FAD biosynthesis in Atopostipes suicloacalis DSM 15692

Class: Cofactor biosynthesis. Proteins placed by automatic annotation (unreviewed entries).

Sub-pathway: FAD from FMN
Step 1 of 1: FAD synthase (EC 2.7.7.2); riboflavin kinase (EC 2.7.1.26). Genes: SAMN02745249_00440 (A0A1M4TI86)
  FMN + ATP + H(+) = FAD + diphosphate [RHEA:17237]
  riboflavin + ATP = FMN + ADP + H(+) [RHEA:14357]
